# Multi-process regulation > calcium-dependent signalling > CBL-CIPK calcium sensor and kinase complex > calcium sensor (CBL)

Organism: Calamus simplicifolius
Source: MapMan bin assignment (PLAZA 5.0)

Genes assigned to this bin (12):
CALSI_Maker00037151, CALSI_Maker00034695, CALSI_Maker00027199, CALSI_Maker00015417, CALSI_Maker00025543, CALSI_Maker00027224, CALSI_Maker00042343, CALSI_Maker00027232, CALSI_Maker00035268, CALSI_Maker00042908, CALSI_Maker00008964, CALSI_Maker00027228

Identifier: 27.7.6.1
Parent bin: Multi-process regulation > calcium-dependent signalling > CBL-CIPK calcium sensor and kinase complex
